One subsystem of Gut microbiome atlas model msp_0495, a genome-scale metabolic model of unclassified Prevotellaceae (metagenomic species pangenome msp_0495): 17 reactions.
The model file names no subsystems; reactions are grouped by the subsystem or pathway that their identifiers have in BiGG, VMH, KEGG or MetaCyc, so a group may be only a fragment of its pathway.

1. NAD+ phosphohydrolase, EC 3.6.1.22, 3.6.1.9
   H2O + NAD -> AMP + Nicotinamide ribonucleotide  (cytosol)

2. ATP:nicotinamide-nucleotide adenylyltransferase, EC 2.7.7.1, 2.7.7.18
   ATP + Nicotinamide ribonucleotide <-> NAD + PPi  (cytosol)

3. Nicotinamide-D-ribonucleotide amidohydrolase, EC 3.5.1.42
   H2O + Nicotinamide ribonucleotide -> NH3 + Nicotinate ribonucleotide  (cytosol)

4. Nicotinate D-ribonucleotide:pyrophosphate phosphoribosyltransferase, EC 2.4.2.11
   PPi + Nicotinate ribonucleotide <-> H+ + PRPP + Niacin  (cytosol)

5. Nicotinate-nucleotide:pyrophosphate phosphoribosyltransferase, EC 2.4.2.19
   CO2 + PPi + Nicotinate ribonucleotide <-> 2 H+ + PRPP + Quinolinate  (cytosol)

6. Nicotinate D-ribonucleoside:orthophosphate ribosyltransferase, EC 2.4.2.1
   Phosphate + Nicotinate D-ribonucleoside <-> Niacin + Ribose 1-phosphate  (cytosol)

7. N-Ribosylnicotinamide:orthophosphate ribosyltransferase, EC 2.4.2.1
   Phosphate + N-Ribosylnicotinamide <-> Nicotinamide + Ribose 1-phosphate  (cytosol)

8. Nicotinamide amidohydrolase, EC 3.5.1.19
   H2O + Nicotinamide -> NH3 + Niacin  (cytosol)

9. ATP:nicotinamide-nucleotide adenylyltransferase, EC 2.7.7.1, 2.7.7.18
   ATP + Nicotinate ribonucleotide <-> PPi + Deamido-NAD  (cytosol)

10. Deamido-NAD+:L-glutamine amido-ligase (AMP-forming), EC 6.3.5.1
   H2O + ATP + L-Glutamine + Deamido-NAD -> NAD + PPi + AMP + L-Glutamate  (cytosol)

11. Deamino-NAD+ nucleotidohydrolase, EC 3.6.1.9, 3.6.1.22
   H2O + Deamido-NAD -> AMP + Nicotinate ribonucleotide  (cytosol)

12. Nicotinate D-ribonucleotide phosphohydrolase, EC 3.1.3.5
   H2O + Nicotinate ribonucleotide -> Phosphate + H+ + Nicotinate D-ribonucleoside  (cytosol)

13. Nicotinamide ribonucleotide phosphohydrolase, EC 3.1.3.5
   H2O + Nicotinamide ribonucleotide -> Phosphate + H+ + N-Ribosylnicotinamide  (cytosol)

14. ATP:NAD+ 2'-phosphotransferase, EC 2.7.1.23
   ATP + NAD -> NADP + ADP  (cytosol)

15. L-aspartate oxidase, EC 1.4.3.16
   O2 + L-Aspartate -> H2O2 + H+ + Iminoaspartate  (cytosol)

16. quinolinate synthase, EC 2.5.1.72
   Glycerone-phosphate + Iminoaspartate -> 2 H2O + Phosphate + H+ + Quinolinate  (cytosol)

17. nicotinate:NADP+ 6-oxidoreductase (hydroxylating), EC 1.17.1.5
   NADPH + H+ + 6-Hydroxynicotinate -> H2O + NADP + Niacin  (cytosol)

Subsystem: Nicotinate and nicotinamide metabolism